Fatty Acid Oxidation (SMP0373406)

Organism: Prevotella pallens ATCC 700821
Category: Metabolite Pathway / Metabolic
Propagated by homology from SMP0000781

Summary:
Fatty acid oxidation is also known as beta-oxidation. The fatty acid oxidation pathway converts fatty acids into acetyl-CoA under both anaerobic and aerobic conditions. Enzymes in this pathway can process short and long chain fatty acids, both starting the conversion of acyl-CoA to enoyl-CoA. The pathway continues in a cycle, each turn removing two carbon atoms from the input acyl-CoA to produce acetyl-CoA and NADH. Fatty acids are an important source of energy because they can be reduced due to their anhydrous properties. In addition, fatty acid oxidation yields more energy when compared to carbohydrates.

Proteins:
3-oxoacyl-[acyl-carrier-protein] synthase 2

Genes in the diagram:
menB, HMPREF9144_1307, fabF

Compounds and other labels in the diagram:
(3S)-3-hydroxyacyl-CoA ; a 2,3,4- saturated fatty acid; a 2,3,4-saturated fatty acyl CoA ; a 3-oxoacyl-CoA ; Acetyl-CoA; Adenosine monophosphate; Adenosine triphosphate; an oxidized electron-transfer flavoprotein ; a trans-2-enoyl-CoA ; Coenzyme A; Hydrogen Ion; NAD; NADH; Protein; Pyrophosphate; Reduced electron-transfer flavoprotein; Water